7-cyano-7-deazaguanine biosynthesis in Allotamlana fucoidanivorans

Class: Purine metabolism. Proteins placed by automatic annotation (unreviewed entries).

Member: 6-carboxytetrahydropterin synthase (EC 4.1.2.50). Genes: FGF67_11550 (A0A5C4SIP6), FGF67_01145 (A0A5C4SSQ1)
  7,8-dihydroneopterin 3'-triphosphate + H2O = 6-carboxy-5,6,7,8-tetrahydropterin + triphosphate + acetaldehyde + 2 H(+) [RHEA:27966]
Member: 7-carboxy-7-deazaguanine synthase (EC 4.3.99.3). Genes: queE (FGF67_03935, A0A5C4SPL2)
  6-carboxy-5,6,7,8-tetrahydropterin + H(+) = 7-carboxy-7-carbaguanine + NH4(+) [RHEA:27974]
